Dimethylallyl diphosphate biosynthesis in Dracunculus medinensis

Class: Isoprenoid biosynthesis. Proteins placed by automatic annotation (unreviewed entries).

Sub-pathway: dimethylallyl diphosphate from isopentenyl diphosphate
Step 1 of 1: isopentenyl-diphosphate Delta-isomerase (EC 5.3.3.2). Genes: DME_LOCUS5011 (A0A3P7PZ90)
  isopentenyl diphosphate = dimethylallyl diphosphate [RHEA:23284]
